A KEGG organism pathway
Organism: Providencia huaxiensis (Prokaryotes > Bacteria > Enterobacteria > Providencia)
Derived from the reference map by orthology, which does not show that the pathway is active here.

Reaction sequence 1 (genes listed for only part of it)
1. Sulfur-carrier protein => Adenylyl-[sulfur-carrier protein]. Sulfur-carrier protein + ATP <=> Adenylyl-[sulfur-carrier protein] + Diphosphate (R07459, EC 2.7.7.73). Catalysed by sulfur carrier protein ThiS adenylyltransferase: CYG50_14125.
2. Adenylyl-[sulfur-carrier protein] => Thiocarboxy-[sulfur-carrier protein]. [Enzyme]-S-sulfanylcysteine + Adenylyl-[sulfur-carrier protein] + Reduced acceptor <=> AMP + Thiocarboxy-[sulfur-carrier protein] + [Enzyme]-cysteine + Acceptor (R07461, EC 2.8.1.4). Catalysed by tRNA uracil 4-sulfurtransferase: thiI (CYG50_11950).
3. New starting compound: L-Tyrosine => Iminoglycine. L-Tyrosine + S-Adenosyl-L-methionine + Reduced acceptor <=> Iminoglycine + 4-Cresol + 5'-Deoxyadenosine + L-Methionine + Acceptor (R10246, EC 4.1.99.19). Catalysed by 2-iminoacetate synthase: thiH (CYG50_14140).
4. 1-Deoxy-D-xylulose 5-phosphate + Iminoglycine + Thiocarboxy-[sulfur-carrier protein] => 2-[(2R,5Z)-2-Carboxy-4-methylthiazol-5(2H)-ylidene]ethyl phosphate. 1-Deoxy-D-xylulose 5-phosphate + Iminoglycine + Thiocarboxy-[sulfur-carrier protein] <=> 2-[(2R,5Z)-2-Carboxy-4-methylthiazol-5(2H)-ylidene]ethyl phosphate + Sulfur-carrier protein + 2 H2O (R10247, EC 2.8.1.10). Catalysed by thiazole synthase: CYG50_14135.
5. 2-[(2R,5Z)-2-Carboxy-4-methylthiazol-5(2H)-ylidene]ethyl phosphate => 2-(2-Carboxy-4-methylthiazol-5-yl)ethyl phosphate. Reaction R09977. No gene is listed for this step.
6. New starting compound: Aminoimidazole ribotide => 4-Amino-2-methyl-5-(phosphooxymethyl)pyrimidine. Aminoimidazole ribotide + S-Adenosyl-L-methionine <=> 4-Amino-2-methyl-5-(phosphooxymethyl)pyrimidine + 5'-Deoxyadenosine + L-Methionine + Formate + CO (R03472, EC 4.1.99.17). Catalysed by phosphomethylpyrimidine synthase: thiC (CYG50_14115).
7. 4-Amino-2-methyl-5-(phosphooxymethyl)pyrimidine => 4-Amino-5-hydroxymethyl-2-methylpyrimidine diphosphate. ATP + 4-Amino-2-methyl-5-(phosphooxymethyl)pyrimidine <=> ADP + 4-Amino-5-hydroxymethyl-2-methylpyrimidine diphosphate (R04509, EC 2.7.4.7). Catalysed by hydroxymethylpyrimidine/phosphomethylpyrimidine kinase: thiD (CYG50_03830).
8. 4-Amino-5-hydroxymethyl-2-methylpyrimidine diphosphate + 2-(2-Carboxy-4-methylthiazol-5-yl)ethyl phosphate => Thiamin monophosphate. 4-Amino-5-hydroxymethyl-2-methylpyrimidine diphosphate + 2-(2-Carboxy-4-methylthiazol-5-yl)ethyl phosphate <=> Thiamin monophosphate + Diphosphate + CO2 (R10712, EC 2.5.1.3). Catalysed by thiamine-phosphate pyrophosphorylase: thiE (CYG50_14120).
9. Thiamin monophosphate => Thiamin diphosphate. ATP + Thiamin monophosphate <=> ADP + Thiamin diphosphate (R00617, EC 2.7.4.16). Catalysed by thiamine-monophosphate kinase: thiL (CYG50_12040).

Reaction sequence 2
1. 5-(2-Hydroxyethyl)-4-methylthiazole => 4-Methyl-5-(2-phosphooxyethyl)thiazole. ATP + 5-(2-Hydroxyethyl)-4-methylthiazole <=> ADP + 4-Methyl-5-(2-phosphooxyethyl)thiazole (R04448, EC 2.7.1.50). Catalysed by hydroxyethylthiazole kinase: thiM (CYG50_16365).
2. New starting compound: 4-Amino-5-hydroxymethyl-2-methylpyrimidine => 4-Amino-2-methyl-5-(phosphooxymethyl)pyrimidine. ATP + 4-Amino-5-hydroxymethyl-2-methylpyrimidine <=> ADP + 4-Amino-2-methyl-5-(phosphooxymethyl)pyrimidine (R03471, EC 2.7.1.49). Catalysed by hydroxymethylpyrimidine/phosphomethylpyrimidine kinase: thiD.
3. 4-Amino-2-methyl-5-(phosphooxymethyl)pyrimidine => 4-Amino-5-hydroxymethyl-2-methylpyrimidine diphosphate. Reaction R04509 (thiD), as in step 7 of reaction sequence 1.
4. 4-Amino-5-hydroxymethyl-2-methylpyrimidine diphosphate + 4-Methyl-5-(2-phosphooxyethyl)thiazole => Thiamin monophosphate. 4-Amino-5-hydroxymethyl-2-methylpyrimidine diphosphate + 4-Methyl-5-(2-phosphooxyethyl)thiazole <=> Diphosphate + Thiamin monophosphate (R03223, EC 2.5.1.3). Catalysed by thiamine-phosphate pyrophosphorylase: thiE.

Further reactions
* Thiamin monophosphate => Thiamine. Thiamin monophosphate + H2O <=> Thiamine + Orthophosphate (R02135, EC 3.1.3.1, 3.1.3.100). Catalysed by alkaline phosphatase: phoA (CYG50_13035); ribosome biogenesis GTPase / thiamine phosphate phosphatase: rsgA (CYG50_17875).
* Thiamin diphosphate => Thiamin monophosphate. Thiamin diphosphate + H2O <=> Thiamin monophosphate + Orthophosphate (R00615, EC 3.6.1.-). Catalysed by ribosome biogenesis GTPase / thiamine phosphate phosphatase: rsgA.
* Thiamin diphosphate => Thiamin triphosphate. Thiamin diphosphate + ADP <=> Thiamin triphosphate + AMP (R11319, EC 2.7.4.3). Catalysed by adenylate kinase: CYG50_21525.
* Thiamine => Thiamin monophosphate. ATP + Thiamine <=> ADP + Thiamin monophosphate (R02134, EC 2.7.1.89). Catalysed by thiamine kinase: CYG50_03280.
* D-Glyceraldehyde 3-phosphate + Pyruvate => 1-Deoxy-D-xylulose 5-phosphate. Pyruvate + D-Glyceraldehyde 3-phosphate <=> 1-Deoxy-D-xylulose 5-phosphate + CO2 (R05636, EC 2.2.1.7). Catalysed by 1-deoxy-D-xylulose-5-phosphate synthase: CYG50_11965.
* [Enzyme]-cysteine + L-Cysteine => [Enzyme]-S-sulfanylcysteine. [Enzyme]-cysteine + L-Cysteine <=> [Enzyme]-S-sulfanylcysteine + L-Alanine (R07460, EC 2.8.1.7). Catalysed by cysteine desulfurase: CYG50_02055.

This pathway is Thiamine metabolism - Providencia huaxiensis.
KEGG pathway prq00730
Class: Metabolism > Metabolism of cofactors and vitamins

Modules complete in this genome
* Thiamine biosynthesis, prokaryotes, AIR (+ DXP/tyrosine) => TMP/TPP (M00127)
* Thiamine salvage pathway, HMP/HET => TMP (M00899)
